Lanosterol biosynthesis in Aegithalos caudatus

Class: Terpene metabolism. Proteins placed by automatic annotation (unreviewed entries).

Sub-pathway: lanosterol from farnesyl diphosphate
Step 1 of 3: squalene synthase (EC 2.5.1.21). Genes: Fdft1 (AEGCAU_R10366, A0A850YQF8)
  2 (2E,6E)-farnesyl diphosphate + NADPH + H(+) = squalene + 2 diphosphate + NADP(+) [RHEA:32295]
  2 (2E,6E)-farnesyl diphosphate + NADH + H(+) = squalene + 2 diphosphate + NAD(+) [RHEA:32299]
  presqualene diphosphate + NADPH + H(+) = squalene + diphosphate + NADP(+) [RHEA:22232]
  2 (2E,6E)-farnesyl diphosphate = presqualene diphosphate + diphosphate [RHEA:22672]
  presqualene diphosphate + NADH + H(+) = squalene + diphosphate + NAD(+) [RHEA:22228]
Step 2 of 3: squalene monooxygenase (EC 1.14.14.17). Genes: Sqle (AEGCAU_R13638, A0A850YQQ9)
  squalene + reduced [NADPH--hemoprotein reductase] + O2 = (S)-2,3-epoxysqualene + oxidized [NADPH--hemoprotein reductase] + H2O + H(+) [RHEA:25282]
